LPS O-antigen biosynthesis in Oleispira antarctica RB-8

Class: Bacterial outer membrane biogenesis. Proteins placed by automatic annotation (unreviewed entries).

Member: dTDP-4-dehydrorhamnose reductase (EC 1.1.1.133). Genes: rfbD (OLEAN_C03050, R4YJK7), rfbD (OLEAN_C19700, R4YMG5)
  dTDP-beta-L-rhamnose + NADP(+) = dTDP-4-dehydro-beta-L-rhamnose + NADPH + H(+) [RHEA:21796]
